One subsystem of EMBL GEMs Streptoalloteichus hindustanus DSM 44523, a genome-scale metabolic model of Streptoalloteichus hindustanus DSM 44523: 3 reactions and 3 genes.
The model file names no subsystems; reactions are grouped by the subsystem or pathway that their identifiers have in BiGG, VMH, KEGG or MetaCyc, so a group may be only a fragment of its pathway.

1. HPA permease
   H+ [periplasm] + 3 Hydroxyphenylacetic acid [periplasm] => H+ [cytosol] + 3 Hydroxyphenylacetic acid [cytosol]
   Genes: WP_073479707.1 or WP_073485885.1

2. HPA monooxygenase, EC 1.14.14.9
   H+ + NADH + O2 + 3 Hydroxyphenylacetic acid => H2O + NAD+ + 3-4-Dihydroxyphenylacetate  (cytosol)

3. Phenylacetic acid transport via outer membrane porin
   Phenylacetic acid [extracellular space] <=> Phenylacetic acid [periplasm]
   Genes: WP_083960005.1

Subsystem: Aromatic Acid Breakdown